Pathway: Sphingolipid metabolism - Sedimentisphaera salicampi
KEGG pathway pbp00600
Organism: Sedimentisphaera salicampi (Prokaryotes > Bacteria > Planctomycetota > Sedimentisphaera)
Genes are placed on KEGG's reference pathway by orthology. The organism may not use every step.
Class: Metabolism > Lipid metabolism

Reactions:
N-Acylsphingosine => Glucosylceramide. UDP-glucose + N-Acylsphingosine <=> UDP + Glucosylceramide (R01497, EC 2.4.1.80). Catalysed by ceramide glucosyltransferase: STSP1_02060.
Galactosylceramide => N-Acylsphingosine. Galactosylceramide + H2O <=> D-Galactose + N-Acylsphingosine (R03617, EC 3.2.1.46). Catalysed by galactosylceramidase: STSP1_02287, STSP1_01101.
Digalactosylceramide => Galactosylceramide. Digalactosylceramide + H2O <=> Galactosylceramide + D-Galactose (R04019, EC 3.2.1.22). Catalysed by alpha-galactosidase: rafA (STSP1_02422), agaA (STSP1_01036).
Sulfatide => Galactosylceramide. Sulfatide + H2O <=> Galactosylceramide + Sulfate (R04856, EC 3.1.6.1, 3.1.6.8). Catalysed by arylsulfatase: STSP1_01495; arylsulfatase A: atsA_9 (STSP1_00561), atsA_36 (STSP1_01703).
Psychosine => Sphingosine. Psychosine + H2O <=> D-Galactose + Sphingosine (R13179, EC 3.2.1.46). Catalysed by galactosylceramidase: STSP1_02287, STSP1_01101.
Glucosylceramide => N-Acylsphingosine. Glucosylceramide + H2O <=> D-Glucose + N-Acylsphingosine (R01498, EC 3.2.1.45). Catalysed by non-lysosomal glucosylceramidase: STSP1_00623.
Lactosylceramide => Glucosylceramide. Lactosylceramide + H2O <=> Glucosylceramide + D-Galactose (R03355, EC 3.2.1.23). Catalysed by beta-galactosidase: lacZ_1 (STSP1_00044), lacZ_5 (STSP1_01329), ebgA_1 (STSP1_00922), ebgA_2 (STSP1_00965), lacZ_10 (STSP1_02198), lacZ_9 (STSP1_02171), ebgA_3 (STSP1_01812), lacZ_7 (STSP1_01971), lacZ_4 (STSP1_00993), lacZ_2 (STSP1_00610), uidA_2 (STSP1_02269), lacZ_11 (STSP1_02276).
Lactosylceramide sulfate => Lactosylceramide. Lactosylceramide sulfate + H2O <=> Lactosylceramide + Sulfate (R12961, EC 3.1.6.8). Catalysed by arylsulfatase A: atsA_9, atsA_36.
GM4 => Galactosylceramide. Galactosylceramide + N-Acetylneuraminate <=> GM4 + H2O (R04018, EC 3.2.1.18). Catalysed by sialidase-1: nedA_1 (STSP1_00547), nedA_2 (STSP1_00548), nedA_3 (STSP1_00549).
alpha-D-Galactosyl-(1->4)-beta-D-galactosyl-(1->4)-beta-D-glucosyl-(1<->1)-ceramide => Lactosylceramide. alpha-D-Galactosyl-(1->4)-beta-D-galactosyl-(1->4)-beta-D-glucosyl-(1<->1)-ceramide + H2O <=> D-Galactose + Lactosylceramide (R03618, EC 3.2.1.22). Catalysed by alpha-galactosidase: rafA, agaA.
GM3 => Lactosylceramide. Lactosylceramide + N-Acetylneuraminate <=> GM3 + H2O (R03491, EC 3.2.1.18). Catalysed by sialidase-1: nedA_1, nedA_2, nedA_3.
D-Glucosylsphingosine => Sphingosine. D-Glucosylsphingosine + H2O <=> D-Glucose + Sphingosine (R13178, EC 3.2.1.45). Catalysed by non-lysosomal glucosylceramidase: STSP1_00623.

Compounds on the reference map, across all species:
L-Serine; Palmitoyl-CoA; N-Acylsphingosine; Sphingosine; Ethanolamine phosphate; Sphingomyelin; Sphinganine; Sphinganine 1-phosphate; Glucosylceramide; Lactosylceramide; Psychosine; Galactosylceramide; 3-Dehydrosphinganine; Ceramide 1-phosphate; D-Glucosylsphingosine; Globoside; Lactosylceramide sulfate; Sphingosyl-phosphocholine; GM3; alpha-D-Galactosyl-(1->4)-beta-D-galactosyl-(1->4)-beta-D-glucosyl-(1<->1)-ceramide; N-Acetyl-D-galactosaminyl-(N-acetylneuraminyl)-D-galactosyl-D-glucosylceramide; D-Galactosyl-N-acetyl-D-galactosaminyl-(N-acetylneuraminyl)-D-galactosyl-D-glucosylceramide; Ceramide 2-aminoethylphosphonate; Ceramide phosphoethanolamine; Sphingosine 1-phosphate; Sulfatide; Digalactosylceramide; Digalactosylceramide sulfate; GM4; GA2; GA1; Dihydroceramide; Phytosphingosine; Phytoceramide; Gangliotriaosylceramide-II3 sulfate

Related pathways:
Glycine, serine and threonine metabolism
